A KEGG organism pathway
Organism: Bacillus smithii (Prokaryotes > Bacteria > Bacilli > Bacillus)
Derived from the reference map by orthology, which does not show that the pathway is active here.

Reaction sequence 1 (genes listed for only part of it):
(1) Catechol => 2-Hydroxymuconate semialdehyde. Catechol + Oxygen <=> 2-Hydroxymuconate semialdehyde (R00816, EC 1.13.11.2). Catalysed by catechol 2,3-dioxygenase: BSM4216_0736, BSM4216_1778; catechol 2,3-dioxygenase: BSM4216_1287.
(2) 2-Hydroxymuconate semialdehyde => 2-Hydroxymuconate. 2-Hydroxymuconate semialdehyde + NAD+ + H2O <=> 2-Hydroxymuconate + NADH + H+ (R02762, EC 1.2.1.85). Catalysed by aminomuconate-semialdehyde/2-hydroxymuconate-6-semialdehyde dehydrogenase: BSM4216_0945.
(3) 2-Hydroxymuconate <=> gamma-Oxalocrotonate (R03966, EC 5.3.2.6). Catalysed by 4-oxalocrotonate tautomerase: BSM4216_0951, BSM4216_3720.
(4) gamma-Oxalocrotonate => 2-Hydroxy-2,4-pentadienoate. gamma-Oxalocrotonate <=> 2-Hydroxy-2,4-pentadienoate + CO2 (R02602, EC 4.1.1.77). Catalysed by 2-oxo-3-hexenedioate decarboxylase: BSM4216_0950.
  Alternative to steps 2-4: 2-Hydroxymuconate semialdehyde => 2-Hydroxy-2,4-pentadienoate. 2-Hydroxy-2,4-pentadienoate + Formate <=> 2-Hydroxymuconate semialdehyde + H2O (R02604, EC 3.7.1.9). Catalysed by 2-hydroxymuconate-semialdehyde hydrolase: BSM4216_1785.
(5) 2-Hydroxy-2,4-pentadienoate => 4-Hydroxy-2-oxopentanoate. 2-Hydroxy-2,4-pentadienoate + H2O <=> 4-Hydroxy-2-oxopentanoate (R02601, EC 4.2.1.80). Catalysed by 2-keto-4-pentenoate hydratase: BSM4216_0947.
(6) 4-Hydroxy-2-oxopentanoate => Pyruvate + Acetaldehyde. Acetaldehyde + Pyruvate <=> 4-Hydroxy-2-oxopentanoate (R00750, EC 4.1.3.39). Catalysed by 4-hydroxy 2-oxovalerate aldolase: BSM4216_0949.
(7) Acetaldehyde <=> Acetyl-CoA. Acetaldehyde + CoA + NAD+ <=> Acetyl-CoA + NADH + H+ (R00228, EC 1.2.1.10). Catalysed by acetaldehyde/propanal dehydrogenase: BSM4216_0948.
(8) New starting compound: 4-Methylcatechol => 2-Hydroxy-5-methyl-cis,cis-muconic semialdehyde. 4-Methylcatechol + Oxygen <=> 2-Hydroxy-5-methyl-cis,cis-muconic semialdehyde (R05295, EC 1.13.11.2). Catalysed by catechol 2,3-dioxygenase: BSM4216_0736, BSM4216_1778; catechol 2,3-dioxygenase: BSM4216_1287.
(9) 2-Hydroxy-5-methyl-cis,cis-muconic semialdehyde => 2-Hydroxy-5-methyl-cis,cis-muconate. 2-Hydroxy-5-methyl-cis,cis-muconic semialdehyde + NAD+ + H2O <=> 2-Hydroxy-5-methyl-cis,cis-muconate + NADH + H+ (R05353, EC 1.2.1.85). Catalysed by aminomuconate-semialdehyde/2-hydroxymuconate-6-semialdehyde dehydrogenase: BSM4216_0945.
(10) 2-Hydroxy-5-methyl-cis,cis-muconate <=> 2-Oxo-5-methyl-cis-muconate (R05389, EC 5.3.2.6). Catalysed by 4-oxalocrotonate tautomerase: BSM4216_0951, BSM4216_3720.
(11) 2-Oxo-5-methyl-cis-muconate => 2-Hydroxy-cis-hex-2,4-dienoate. 2-Oxo-5-methyl-cis-muconate <=> 2-Hydroxy-cis-hex-2,4-dienoate + CO2 (R05374, EC 4.1.1.77). Catalysed by 2-oxo-3-hexenedioate decarboxylase: BSM4216_0950.
  Alternative to steps 9-11: 2-Hydroxy-5-methyl-cis,cis-muconic semialdehyde => 2-Hydroxy-cis-hex-2,4-dienoate. 2-Hydroxy-5-methyl-cis,cis-muconic semialdehyde + H2O <=> Formate + 2-Hydroxy-cis-hex-2,4-dienoate (R05865, EC 3.7.1.9). Catalysed by 2-hydroxymuconate-semialdehyde hydrolase: BSM4216_1785.
(12) 2-Hydroxy-cis-hex-2,4-dienoate => 4-Hydroxy-2-oxohexanoic acid. Reaction R05864. No gene is listed for this step.
(13) 4-Hydroxy-2-oxohexanoic acid => Pyruvate + Propanal. Reaction R05298. No gene is listed for this step.
(14) Propanal <=> Propanoyl-CoA. Propanal + NAD+ + CoA <=> Propanoyl-CoA + NADH + H+ (R09097, EC 1.2.1.87). Catalysed by acetaldehyde/propanal dehydrogenase: BSM4216_0948.

Further reactions:
  2,3-Dihydroxytoluene => 2-Hydroxy-6-keto-2,4-heptadienoate. 2,3-Dihydroxytoluene + Oxygen <=> 2-Hydroxy-6-keto-2,4-heptadienoate (R04089, EC 1.13.11.2). Catalysed by catechol 2,3-dioxygenase: BSM4216_0736, BSM4216_1778; catechol 2,3-dioxygenase: BSM4216_1287.

This pathway is Xylene degradation - Bacillus smithii.
KEGG pathway bsm00622
Class: Metabolism > Xenobiotics biodegradation and metabolism

Modules complete in this genome:
  Catechol meta-cleavage, catechol => acetyl-CoA / 4-methylcatechol => propanoyl-CoA (M00569)
